# RNA biosynthesis > DNA-dependent RNA polymerase (Pol) complexes > Pol I-V shared regulatory components > subunit 8

Organism: Eragrostis curvula
Source: MapMan bin assignment (PLAZA 5.0)

Genes assigned to this bin (3):
- EJB05_03445
- EJB05_03568
- EJB05_41135

Identifier: 15.1.6.6
Parent bin: RNA biosynthesis > DNA-dependent RNA polymerase (Pol) complexes > Pol I-V shared regulatory components
